# Chloroalkane and chloroalkene degradation - Parafrankia sp. EAN1pec
KEGG pathway fre00625
Organism: Parafrankia sp. EAN1pec (Prokaryotes > Bacteria > Actinomycetota > Parafrankia)
Derived from the reference map by orthology, which does not show that the pathway is active here.
Class: Metabolism > Xenobiotics biodegradation and metabolism

Reactions:
  Formaldehyde => Formate. Formaldehyde + NAD+ + H2O <=> Formate + NADH + H+ (R00604, EC 1.2.1.46). Catalysed by glutathione-independent formaldehyde dehydrogenase: Franean1_1573.
  Chloroacetaldehyde => Chloroacetic acid. Chloroacetaldehyde + NAD+ + H2O <=> Chloroacetic acid + NADH + H+ (R05286, EC 1.2.1.3). Catalysed by aldehyde dehydrogenase (NAD+): Franean1_0346, Franean1_0618, Franean1_1787, Franean1_2715, Franean1_3281, Franean1_3699, Franean1_4287, Franean1_4456, Franean1_4515, Franean1_4526, Franean1_4593, Franean1_4733, Franean1_5389, Franean1_6855, Franean1_6857, Franean1_7185.
  Chloroacetic acid => Glycolate. Chloroacetic acid + H2O <=> Glycolate + Hydrochloric acid (R05287, EC 3.8.1.3). Catalysed by haloacetate dehalogenase: Franean1_3350.
  trans-3-Chloro-2-propene-1-ol => trans-3-Chloroallyl aldehyde. trans-3-Chloro-2-propene-1-ol + NAD+ <=> trans-3-Chloroallyl aldehyde + NADH + H+ (R05233, EC 1.1.1.1). Catalysed by S-(hydroxymethyl)glutathione dehydrogenase / alcohol dehydrogenase: Franean1_6841; alcohol dehydrogenase, propanol-preferring: Franean1_6571.
  trans-3-Chloroallyl aldehyde => trans-3-Chloroacrylic acid. trans-3-Chloroallyl aldehyde + H2O <=> trans-3-Chloroacrylic acid + 2 H+ (R05237, EC 1.2.1.3). Catalysed by aldehyde dehydrogenase (NAD+): Franean1_0346, Franean1_0618, Franean1_1787, Franean1_2715, Franean1_3281, Franean1_3699, Franean1_4287, Franean1_4456, Franean1_4515, Franean1_4526, Franean1_4593, Franean1_4733, Franean1_5389, Franean1_6855, Franean1_6857, Franean1_7185.
  cis-3-Chloro-2-propene-1-ol => cis-3-Chloroallyl aldehyde. cis-3-Chloro-2-propene-1-ol + NAD+ <=> cis-3-Chloroallyl aldehyde + NADH + H+ (R05234, EC 1.1.1.1). Catalysed by S-(hydroxymethyl)glutathione dehydrogenase / alcohol dehydrogenase: Franean1_6841; alcohol dehydrogenase, propanol-preferring: Franean1_6571.
  cis-3-Chloroallyl aldehyde => cis-3-Chloroacrylic acid. cis-3-Chloroallyl aldehyde + H2O <=> cis-3-Chloroacrylic acid + 2 H+ (R05238, EC 1.2.1.3). Catalysed by aldehyde dehydrogenase (NAD+): Franean1_0346, Franean1_0618, Franean1_1787, Franean1_2715, Franean1_3281, Franean1_3699, Franean1_4287, Franean1_4456, Franean1_4515, Franean1_4526, Franean1_4593, Franean1_4733, Franean1_5389, Franean1_6855, Franean1_6857, Franean1_7185.
  Acetylene => Ethylene. Acetylene + Reduced ferredoxin + 2 H+ + ATP + H2O <=> Ethylene + Oxidized ferredoxin + ADP + Orthophosphate (R05496, EC 1.18.6.1). Catalysed by nitrogenase molybdenum-iron protein alpha chain: Franean1_6880; nitrogenase iron protein NifH: Franean1_6881; nitrogenase molybdenum-iron protein beta chain: Franean1_6879.

Compounds on the reference map, across all species:
CO2; Acetyl-CoA; Glyoxylate; Formate; Formaldehyde; Acetaldehyde; Glycolate; Oxalate; 3-Oxopropanoate; CO; Ethylene glycol; Acetylene; Dichloromethane; Ethylene; Ethylene oxide; trans-1,3-Dichloropropene; cis-1,3-Dichloropropene; trans-3-Chloro-2-propene-1-ol; cis-3-Chloro-2-propene-1-ol; trans-3-Chloroallyl aldehyde; trans-3-Chloroacrylic acid; cis-3-Chloroacrylic acid; 1,2-Dichloroethane; 2-Chloroethanol; Chloroacetaldehyde; Chloroacetic acid; Tetrachloroethene; Trichloroethene; trans-1,2-Dichloroethene; cis-1,2-Dichloroethene; Vinyl chloride; Trichloroethanol; TCE epoxide; Dichloroacetate; Trichloroacetate; Chloral; cis-3-Chloroallyl aldehyde; 1,1,1-Trichloroethane; 1,1-Dichloroethane; Chloroethane; Chloroethylene oxide; 2-Hydroxyethyl-CoM; 2-Chloro-2-hydroxyethyl-CoM

Related pathways:
  Pyruvate metabolism; Glyoxylate and dicarboxylate metabolism; Methane metabolism
